Organism: Acidithrix ferrooxidans. Proteins placed by automatic annotation (unreviewed entries).

Member: molybdopterin molybdotransferase (EC 2.10.1.1). Genes: moeA (AXFE_21860, A0A0D8HGD5)
  adenylyl-molybdopterin + molybdate = Mo-molybdopterin + AMP + H(+) [RHEA:35047]
Member: GTP 3',8-cyclase (EC 4.1.99.22). Genes: moaA (AXFE_21850, A0A0D8HGU0)
  GTP + AH2 + S-adenosyl-L-methionine = (8S)-3',8-cyclo-7,8-dihydroguanosine 5'-triphosphate + 5'-deoxyadenosine + L-methionine + A + H(+) [RHEA:49576]
Member: cyclic pyranopterin monophosphate synthase (EC 4.6.1.17). Genes: moaC (AXFE_21840, A0A0D8HIS7)
  (8S)-3',8-cyclo-7,8-dihydroguanosine 5'-triphosphate = cyclic pyranopterin phosphate + diphosphate [RHEA:49580]
Other members. Genes: mog (AXFE_25640, A0A0D8HHP1)

Pathway: molybdopterin biosynthesis (cofactor biosynthesis) in Acidithrix ferrooxidans.
